phaeogem Schizocladia ischiensis: Reactions with no subsystem (part 3 of 12)
Organism: Schizocladia ischiensis
1153 reactions and 3565 genes.

183. histone deacetylase (3.5.1.98-RXN)
   a [histone]-N6-acetyl-L-lysine + H2O → a [histone]-L-lysine + acetate  (cytosol)
   Genes: (S_ischiensis_contig30_9770_1 and S_ischiensis_contig30_9769_1) or (S_ischiensis_contig3_9080_1) or (S_ischiensis_contig45_13255_1) or (S_ischiensis_contig15_3823_1) or (S_ischiensis_contig105_1824_1) or (S_ischiensis_contig100_1677_1) or (S_ischiensis_contig34_10697_1) or (S_ischiensis_contig4_12090_1) or (S_ischiensis_contig30_9770_1) or (S_ischiensis_contig6_16594_1) or (S_ischiensis_contig4_12053_1) or (S_ischiensis_contig50_14575_1) or (S_ischiensis_contig47_13598_1) or (S_ischiensis_contig7_18050_1) or (S_ischiensis_contig23_6961_1) or (S_ischiensis_contig18_4769_1) or (S_ischiensis_contig28_8624_1) or (S_ischiensis_contig20_6144_1) or (S_ischiensis_contig1_61_1) or (S_ischiensis_contig69_17813_1) or (S_ischiensis_contig3_8951_1) or (S_ischiensis_contig20_5917_1) or (S_ischiensis_contig36_11160_1) or (S_ischiensis_contig22_6743_1) or (S_ischiensis_contig4_12227_1 and S_ischiensis_contig66_17427_1) or (S_ischiensis_contig18_4769_1 and S_ischiensis_contig18_4767_1) or (S_ischiensis_contig29_8677_1) or (S_ischiensis_contig30_9769_1) or (S_ischiensis_contig16_3988_1) or (S_ischiensis_contig29_8679_1)

184. (R)-citramalyl-CoA lyase (RXN-13231)
   (3R)-citramalyl-CoA ⇌ pyruvate + acetyl-CoA  (cytosol)
   Genes: S_ischiensis_contig20_5995_1

185. RXN-17867
   acetyl-CoA + an N-terminal L-methionyl-L-lysyl-[protein] → H+ + an N-terminal Nα-acetyl-L-methionyl-L-lysyl-[protein] + CoA  (cytosol)
   Genes: S_ischiensis_contig1_966_1

186. RXN-17868
   acetyl-CoA + an N-terminal-L-methionyl-L-valyl-[protein] → an N-terminal Nα-acetyl-L-methionyl-L-valyl-[protein] + CoA + H+  (cytosol)
   Genes: S_ischiensis_contig1_966_1

187. RXN-17869
   acetyl-CoA + an N-terminal-L-methionyl-L-alanyl-[protein] → an N-terminal-Nα-acetyl-L-methionyl-L-alanyl-[protein] + CoA + H+  (cytosol)
   Genes: S_ischiensis_contig1_966_1

188. RXN-17870
   acetyl-CoA + an N-terminal-L-methionyl-L-seryl-[protein] → an N-terminal Nα-acetyl-L-methionyl-L-seryl-[protein] + CoA + H+  (cytosol)
   Genes: S_ischiensis_contig1_966_1

189. RXN-17871
   acetyl-CoA + an N-terminal-L-methionyl-L-threonyl-[protein] → an N-terminal Nα-acetyl-L-methionyl-L-threonyl-[protein] + CoA + H+  (cytosol)
   Genes: S_ischiensis_contig1_966_1

190. RXN-17872
   acetyl-CoA + an N-terminal L-methionyl-[transmembrane protein] → an N-terminal Nα-acetyl-L-methionyl-[transmembrane protein] + CoA + H+  (cytosol)
   Genes: (S_ischiensis_contig2_5213_1) or (S_ischiensis_contig121_2801_1) or (S_ischiensis_contig20_5967_1) or (S_ischiensis_contig2_5213_1 and S_ischiensis_contig2_5212_1)

191. RXN-18434
   an N-terminal L-alanyl-[S5 protein of 30S ribosome] + acetyl-CoA → an N-terminal N-acetyl-L-alanyl-[S5 protein of 30S ribosome] + CoA + H+  (cytosol)
   Genes: S_ischiensis_contig12_2781_1

192. RXN0-6948
   L-methionine + acetyl-CoA → N-acetyl-L-methionine + CoA + H+  (cytosol)
   Genes: (S_ischiensis_contig17_4363_1) or (S_ischiensis_contig47_13592_1) or (S_ischiensis_contig58_15935_1) or (S_ischiensis_contig77_18986_1) or (S_ischiensis_contig58_15936_1) or (S_ischiensis_contig58_15936_1 and S_ischiensis_contig58_15935_1) or (S_ischiensis_contig1_364_1) or (S_ischiensis_contig57_15763_1 and S_ischiensis_contig77_18986_1 and S_ischiensis_contig126_2851_1)

193. TAT (TUBULIN-N-ACETYLTRANSFERASE-RXN)
   acetyl-CoA + an [α-tubuline]-L-lysine → H+ + CoA + an [α-tubulin]-N6-acetyl-L-lysine  (cytosol)
   Genes: S_ischiensis_contig22_6818_1

194. RXN-22631
   an [α-tubulin]-N6-acetyl-L-lysine + H2O → an [α-tubuline]-L-lysine + acetate  (cytosol)
   Genes: S_ischiensis_contig20_5917_1

195. RXN-12074
   (R)-4-hydroxy-4-methyl-2-oxoglutarate ⇌ 2 pyruvate  (cytosol)
   Genes: S_ischiensis_contig52_14966_1

196. L-4-hydroxy-2-oxoglutarate aldolase (RXN-13990)
   (4S)-4-hydroxy-2-oxoglutarate ⇌ glyoxylate + pyruvate  (cytosol)
   Genes: S_ischiensis_contig34_10549_1

197. glycine dehydrogenase (GLYCINE-DEHYDROGENASE-RXN)
   NADH + H+ + glyoxylate + ammonium → glycine + H2O + NAD+  (cytosol)
   Genes: S_ischiensis_contig29_8881_1

198. L-Allothreonine acetaldehyde-lyase (LTAA-RXN)
   L-allo-threonine ⇌ glycine + acetaldehyde  (cytosol)
   Genes: (S_ischiensis_contig51_14871_1) or (S_ischiensis_contig25_7792_1) or (S_ischiensis_contig25_7793_1 and S_ischiensis_contig25_7792_1) or (S_ischiensis_contig51_14871_1 and S_ischiensis_contig25_7793_1 and S_ischiensis_contig25_7792_1)

199. Ethanolamine-phosphate phospho-lyase (deaminating) (ETHANOLAMINE-PHOSPHATE-PHOSPHO-LYASE-RXN)
   H2O + O-phosphoethanolamine ⇌ ammonium + phosphate + acetaldehyde  (cytosol)
   Genes: S_ischiensis_contig22_6813_1

200. S-adenosyl-L-methionine:glycine N-methyltransferase [N,N-dimethylglycine-forming] (RXN-13404)
   2 S-adenosyl-L-methionine + glycine → 2 S-adenosyl-L-homocysteine + N,N-dimethylglycine + 2 H+  (cytosol)
   Genes: (S_ischiensis_contig36_11146_1) or (S_ischiensis_contig5_14127_1) or (S_ischiensis_contig1_264_1)

201. S-adenosyl-L-methionine:glycine N-methyltransferase [betaine-forming] (RXN-13406)
   3 S-adenosyl-L-methionine + glycine → 3 S-adenosyl-L-homocysteine + glycine betaine + 3 H+  (cytosol)
   Genes: (S_ischiensis_contig36_11146_1) or (S_ischiensis_contig5_14127_1) or (S_ischiensis_contig1_264_1)

202. RXN-20407
   glycine + γ-L-glutamyl-D-alanine + ATP → norophthalmate + ADP + phosphate + H+  (cytosol)
   Genes: S_ischiensis_contig37_11361_1

203. 4-hydroxy-L-threonine aldolase (RXN0-6563)
   4-hydroxy-L-threonine ⇌ glycine + glycolaldehyde  (cytosol)
   Genes: (S_ischiensis_contig25_7792_1) or (S_ischiensis_contig51_14871_1) or (S_ischiensis_contig25_7793_1 and S_ischiensis_contig25_7792_1) or (S_ischiensis_contig51_14871_1 and S_ischiensis_contig25_7793_1 and S_ischiensis_contig25_7792_1)

204. Glyoxylate:oxygen oxidoreductase (GLYOXYLATE-OXIDASE-RXN)
   glyoxylate + dioxygen + H2O → oxalate + hydrogen peroxide + H+  (cytosol)
   Genes: S_ischiensis_contig95_21037_1

205. Glycolate:NADP+ oxidoreductase (GLYOXYLATE-REDUCTASE-NADP+-RXN)
   glyoxylate + NADPH + H+ → glycolate + NADP+  (cytosol)
   Genes: (S_ischiensis_contig68_17758_1) or (S_ischiensis_contig13_3012_1)

206. glycolate dehydrogenase (RXN0-7229)
   an electron-transfer quinone + glycolate → an electron-transfer quinol + glyoxylate  (cytosol)
   Genes: S_ischiensis_contig6_16297_1

207. ubiquinol-cytochrome-c reductase (RXN-15816)
   an electron-transfer quinol [cytosol] + 2 an oxidized c-type cytochrome [extracellular] → an electron-transfer quinone [cytosol] + 2 H+ [cytosol] + 2 a reduced c-type cytochrome [extracellular]
   Genes: (S_ischiensis_contig18_4621_1) or (S_ischiensis_contig37_11243_1) or (S_ischiensis_contig14_3273_1) or (S_ischiensis_contig6_16451_1) or (S_ischiensis_contig122_2827_1) or (S_ischiensis_contig31_9982_1) or (S_ischiensis_contig6_16636_1) or (S_ischiensis_contig18_4846_1)

208. DPNH diaphorase (1.6.99.5-RXN)
   an electron-transfer quinone + NADH + H+ → an electron-transfer quinol + NAD+  (cytosol)
   Genes: (S_ischiensis_contig1_1140_1) or (S_ischiensis_contig20_6202_1) or (S_ischiensis_contig16_3998_1) or (S_ischiensis_contig24_7614_1)

209. NAD(P)H dehydrogenase (quinone) (NQOR-RXN)
   an electron-transfer quinone + NAD(P)H + H+ → an electron-transfer quinol + NAD(P)+  (cytosol)
   Genes: (S_ischiensis_contig20_6064_1) or (S_ischiensis_contig109_1943_1) or (S_ischiensis_contig14_3429_1)

210. 3beta-hydroxy-4beta-methyl-5alpha-cholest-7-ene-4alpha- (1.1.1.170-RXN)
   3β-hydroxy-4β-methyl-5α-cholest-7-ene-4α-carboxylate + NAD(P)+ → 4α-methyl-5α-cholest-7-en-3-one + CO2 + NAD(P)H  (cytosol)
   Genes: (S_ischiensis_contig15_3703_1) or (S_ischiensis_contig2_5320_1) or (S_ischiensis_contig2_5320_1 and S_ischiensis_contig5_14208_1)

211. NAD(P)H2:protein-disulfide oxidoreductase (1.6.4.4-RXN)
   a protein with a disulfide bond + NAD(P)H + H+ → a protein with reduced L-cysteine residues + NAD(P)+  (cytosol)
   Genes: (S_ischiensis_contig15_3513_1) or (S_ischiensis_contig14_3372_1) or (S_ischiensis_contig60_16894_1) or (S_ischiensis_contig112_2440_1) or (S_ischiensis_contig17_4305_1) or (S_ischiensis_contig54_15258_1) or (S_ischiensis_contig15_3901_1) or (S_ischiensis_contig43_12989_1) or (S_ischiensis_contig17_4229_1) or (S_ischiensis_contig7_18017_1) or (S_ischiensis_contig102_1743_1 and S_ischiensis_contig13_2973_1) or (S_ischiensis_contig9_20696_1) or (S_ischiensis_contig7_17996_1) or (S_ischiensis_contig29_8851_1) or (S_ischiensis_contig8_19706_1) or (S_ischiensis_contig102_1743_1)

212. L-aspartate:NAD+ oxidoreductase (deaminating) (1.4.1.21-RXN)
   L-aspartate + H2O + NAD(P)+ → oxaloacetate + ammonium + NAD(P)H + H+  (cytosol)
   Genes: S_ischiensis_contig6_16478_1

213. D-Glyceraldehyde-3-phosphate:NAD+ oxidoreductase(phosphorylating) (GAPDHSYNEC-RXN)
   D-glyceraldehyde 3-phosphate + NAD(P)+ + phosphate ⇌ 3-phospho-D-glyceroyl phosphate + NAD(P)H + H+  (cytosol)
   Genes: (S_ischiensis_contig14_3355_1) or (S_ischiensis_contig14_3359_1)

214. NADH:nitrate oxidoreductase (NITRATE-REDUCTASE-NADPORNOPH-RXN)
   nitrate + NAD(P)H + H+ → nitrite + H2O + NAD(P)+  (cytosol)
   Genes: S_ischiensis_contig19_5056_1

215. shikimate:NAD+ 3-oxidoreductase (RXN-11174)
   shikimate + NAD(P)+ → 3-dehydroshikimate + NAD(P)H + H+  (cytosol)
   Genes: S_ischiensis_contig20_5918_1

216. nitric oxide, NAD(P)H2:oxygen oxidoreductase (R621-RXN)
   2 nitric oxide + 2 dioxygen + NAD(P)H → 2 nitrate + NAD(P)+ + H+  (cytosol)
   Genes: (S_ischiensis_contig16_4182_1) or (S_ischiensis_contig9_20550_1) or (S_ischiensis_contig6_16755_1) or (S_ischiensis_contig6_16756_1) or (S_ischiensis_contig1_373_1 and S_ischiensis_contig6_16429_1) or (S_ischiensis_contig9_20551_1) or (S_ischiensis_contig6_16756_1 and S_ischiensis_contig6_16755_1) or (S_ischiensis_contig14_3201_1) or (S_ischiensis_contig1_375_1) or (S_ischiensis_contig40_12274_1)

217. RXN-14819
   D-glucopyranose 6-phosphate + NAD(P)+ → 6-phospho D-glucono-1,5-lactone + NAD(P)H + H+  (cytosol)
   Genes: (S_ischiensis_contig1_338_1) or (S_ischiensis_contig23_7313_1) or (S_ischiensis_contig3_9284_1)

218. NADH:oxygen oxidoreductase (RXN-10745)
   NAD(P)H + H+ + dioxygen → NAD(P)+ + hydrogen peroxide  (cytosol)
   Genes: (S_ischiensis_contig17_4285_1) or (S_ischiensis_contig24_7605_1) or (S_ischiensis_contig11_1980_1 and S_ischiensis_contig4_12264_1) or (S_ischiensis_contig4_12263_1) or (S_ischiensis_contig3_9177_1 and S_ischiensis_contig3_9174_1 and S_ischiensis_contig3_9173_1) or (S_ischiensis_contig6_16460_1) or (S_ischiensis_contig38_11529_1) or (S_ischiensis_contig10_1551_1) or (S_ischiensis_contig5_14083_1) or (S_ischiensis_contig48_13863_1) or (S_ischiensis_contig11_1979_1 and S_ischiensis_contig11_1980_1 and S_ischiensis_contig4_12264_1 and S_ischiensis_contig4_12263_1) or (S_ischiensis_contig17_4286_1 and S_ischiensis_contig17_4285_1) or (S_ischiensis_contig3_9154_1 and S_ischiensis_contig1_1219_1) or (S_ischiensis_contig17_4286_1) or (S_ischiensis_contig4_12264_1) or (S_ischiensis_contig24_7394_1)

219. reduced-riboflavin:NADP+ oxidoreductase (RXN-12445)
   riboflavin + NAD(P)H + 2 H+ → reduced riboflavin + NAD(P)+  (cytosol)
   Genes: S_ischiensis_contig63_17176_1

220. Dus1p (RXN-12454)
   NAD(P)H + H+ + a uracil16 in tRNA → a 5,6-dihydrouracil16 in tRNA + NAD(P)+  (cytosol)
   Genes: (S_ischiensis_contig18_4829_1) or (S_ischiensis_contig22_6665_1) or (S_ischiensis_contig25_7833_1) or (S_ischiensis_contig6_16461_1) or (S_ischiensis_contig37_11305_1) or (S_ischiensis_contig17_4424_1) or (S_ischiensis_contig26_8159_1)

221. Dus1p (RXN-12455)
   a uracil17 in tRNA + NAD(P)H + H+ → a 5,6-dihydrouracil17 in tRNA + NAD(P)+  (cytosol)
   Genes: (S_ischiensis_contig6_16461_1) or (S_ischiensis_contig18_4829_1) or (S_ischiensis_contig22_6665_1) or (S_ischiensis_contig25_7833_1) or (S_ischiensis_contig26_8159_1) or (S_ischiensis_contig37_11305_1) or (S_ischiensis_contig17_4424_1)

222. Dus2p (RXN-12456)
   a uracil20 in tRNA + NAD(P)H + H+ → a 5,6-dihydrouracil20 in tRNA + NAD(P)+  (cytosol)
   Genes: (S_ischiensis_contig6_16461_1) or (S_ischiensis_contig25_7758_1) or (S_ischiensis_contig22_6665_1)

223. Dus3p (RXN-12457)
   a uracil47 in tRNA + NAD(P)H + H+ → a 5,6-dihydrouracil47 in tRNA + NAD(P)+  (cytosol)
   Genes: (S_ischiensis_contig4_11963_1) or (S_ischiensis_contig62_17072_1) or (S_ischiensis_contig18_4674_1) or (S_ischiensis_contig98_21153_1 and S_ischiensis_contig18_4674_1)

224. Dus4p (RXN-12475)
   a uracil20a in tRNA + NAD(P)H + H+ → a 5,6-dihydrouracil20a in tRNA + NAD(P)+  (cytosol)
   Genes: S_ischiensis_contig37_11305_1

225. Dus4p (RXN-12476)
   a uracil20b in tRNA + NAD(P)H + H+ → a 5,6-dihydrouracil20b in tRNA + NAD(P)+  (cytosol)
   Genes: S_ischiensis_contig37_11305_1

226. Squalene synthase (RXN-13162)
   H+ + 2 (2E,6E)-farnesyl diphosphate + NAD(P)H → squalene + 2 diphosphate + NAD(P)+  (cytosol)
   Genes: (S_ischiensis_contig99_21184_1) or (S_ischiensis_contig12_2699_1)

227. RXN-14245
   (6R)-L-erythro-6,7-dihydrobiopterin + NAD(P)H + H+ → (6R)-L-erythro-5,6,7,8-tetrahydrobiopterin + NAD(P)+  (cytosol)
   Genes: S_ischiensis_contig15_3498_1

228. RXN-17335
   aurachin C + dioxygen + NAD(P)H + H+ → 4-hydroxy-2-methyl-3-oxo-4-farnesyl-3,4-dihydroquinoline-1-oxide + NAD(P)+ + H2O  (cytosol)
   Genes: (S_ischiensis_contig35_10785_1) or (S_ischiensis_contig107_1903_1) or (S_ischiensis_contig49_13956_1) or (S_ischiensis_contig29_8836_1)

229. RXN-18345
   biliverdin-IX β + NAD(P)H + H+ → bilirubin-IX β + NAD(P)+  (cytosol)
   Genes: S_ischiensis_contig63_17176_1

230. RXN-19387
   glyoxal + NAD(P)H + H+ → glycolaldehyde + NAD(P)+  (cytosol)
   Genes: S_ischiensis_contig1_217_1

231. RXN66-546
   NAD(P)H + (3R,5S)-3-hydroxy-1-pyrroline-5-carboxylate + 2 H+ → trans-4-hydroxy-L-proline + NAD(P)+  (cytosol)
   Genes: (S_ischiensis_contig10_1664_1) or (S_ischiensis_contig2_5280_1) or (S_ischiensis_contig55_15483_1) or (S_ischiensis_contig59_16120_1)

232. ammonium-hydroxide:NADP+ oxidoreductase (RXN-13854)
   nitrite + 3 NADH + 5 H+ → ammonium + 2 H2O + 3 NAD+  (cytosol)
   Genes: S_ischiensis_contig11_2243_1

233. (S,S)-tartrate hydro-lyase (D--TARTRATE-DEHYDRATASE-RXN)
   D-tartrate ⇌ H2O + oxaloacetate  (cytosol)
   Genes: S_ischiensis_contig33_10501_1

234. RXN-18433
   (R)-2-hydroxyglutarate + oxaloacetate ⇌ 2-oxoglutarate + (R)-malate  (cytosol)
   Genes: (S_ischiensis_contig1_800_1) or (S_ischiensis_contig2_5240_1)

235. phytanoyl-CoA, 2-oxoglutarate:oxygen oxidoreductase (1.14.11.18-RXN)
   phytanoyl-CoA + 2-oxoglutarate + dioxygen → 2-hydroxyphytanoyl-CoA + succinate + CO2  (cytosol)
   Genes: S_ischiensis_contig22_6659_1

236. 2-hydroxyglutarate dehydrogenase (2-HYDROXYGLUTARATE-DEHYDROGENASE-RXN)
   (S)-2-hydroxyglutarate + an oxidized electron carrier ⇌ 2-oxoglutarate + a reduced two electron carrier  (cytosol)
   Genes: (S_ischiensis_contig29_8758_1) or (S_ischiensis_contig1_800_1) or (S_ischiensis_contig2_5240_1)

237. (S)-3-Hydroxybutanoate:2-oxoglutarate oxidoreductase (HYDROXYACID-OXOACID-TRANSHYDROGENASE-RXN)
   (S)-3-hydroxybutanoate + 2-oxoglutarate ⇌ (R)-2-hydroxyglutarate + acetoacetate  (cytosol)
   Genes: S_ischiensis_contig15_3852_1

238. RXN-18432
   (R)-2-hydroxyglutarate + pyruvate ⇌ (R)-lactate + 2-oxoglutarate  (cytosol)
   Genes: (S_ischiensis_contig1_800_1) or (S_ischiensis_contig2_5240_1)

239. collagen proline hydroxylase (RXN-11320)
   a [hypoxia inducible factor (HIF) α subunit]-L-proline + 2-oxoglutarate + dioxygen → succinate + CO2 + a [hypoxia inducible factor (HIF) α subunit]-trans 4-hyroxy-L-proline  (cytosol)
   Genes: S_ischiensis_contig25_7674_1

240. HIF hydroxylase (RXN-11321)
   a [hypoxia inducible factor (HIF) α subunit]-L-asparagine + dioxygen + 2-oxoglutarate → a [hypoxia inducible factor (HIF) α subunit]-(3S)-hydroxy-L-asparagine + succinate + CO2  (cytosol)
   Genes: (S_ischiensis_contig18_4591_1) or (S_ischiensis_contig30_9830_1) or (S_ischiensis_contig9_20716_1) or (S_ischiensis_contig5_14461_1)

241. oxidative DNA demethylase (RXN-12353)
   a methylated nucleobase within DNA + dioxygen + 2-oxoglutarate → a nucleobase within DNA + CO2 + formaldehyde + succinate  (cytosol)
   Genes: (S_ischiensis_contig8_19306_1) or (S_ischiensis_contig8_19304_1) or (S_ischiensis_contig51_14783_1) or (S_ischiensis_contig97_21132_1) or (S_ischiensis_contig4_12067_1) or (S_ischiensis_contig8_19304_1 and S_ischiensis_contig8_19305_1) or (S_ischiensis_contig51_14784_1 and S_ischiensis_contig8_19306_1 and S_ischiensis_contig51_14782_1) or (S_ischiensis_contig37_11304_1) or (S_ischiensis_contig6_16527_1) or (S_ischiensis_contig21_6308_1) or (S_ischiensis_contig51_14784_1) or (S_ischiensis_contig51_14782_1) or (S_ischiensis_contig11_2317_1 and S_ischiensis_contig11_2316_1 and S_ischiensis_contig11_2319_1)

242. [histone-H3]-lysine-36 demethylase (RXN-13186)
   a [histone H3] N6,N6-dimethyl-L-lysine-36 + 2 2-oxoglutarate + 2 dioxygen → a [histone H3]-L-lysine-36 + 2 succinate + 2 formaldehyde + 2 CO2  (cytosol)
   Genes: (S_ischiensis_contig83_20037_1) or (S_ischiensis_contig30_9830_1) or (S_ischiensis_contig1_631_1) or (S_ischiensis_contig27_8217_1) or (S_ischiensis_contig9_20716_1) or (S_ischiensis_contig58_15926_1) or (S_ischiensis_contig2_5815_1) or (S_ischiensis_contig21_6229_1) or (S_ischiensis_contig27_8218_1) or (S_ischiensis_contig37_11414_1) or (S_ischiensis_contig24_7420_1 and S_ischiensis_contig9_20716_1) or (S_ischiensis_contig39_11694_1) or (S_ischiensis_contig2_5315_1) or (S_ischiensis_contig36_11007_1) or (S_ischiensis_contig37_11413_1) or (S_ischiensis_contig64_17230_1) or (S_ischiensis_contig2_5816_1) or (S_ischiensis_contig34_10777_1) or (S_ischiensis_contig18_4591_1) or (S_ischiensis_contig100_1670_1) or (S_ischiensis_contig2_5817_1) or (S_ischiensis_contig36_11008_1 and S_ischiensis_contig36_11007_1) or (S_ischiensis_contig53_15040_1) or (S_ischiensis_contig9_20437_1)

243. RXN-20619
   3 S-adenosyl-L-methionine + a [histone H3]-L-lysine-36 → 3 S-adenosyl-L-homocysteine + a [histone H3] N6,N6,N6-trimethyl-L-lysine-36 + 3 H+  (cytosol)
   Genes: (S_ischiensis_contig1_242_1 and S_ischiensis_contig1_243_1) or (S_ischiensis_contig67_17547_1) or (S_ischiensis_contig55_15327_1) or (S_ischiensis_contig9_20786_1) or (S_ischiensis_contig11_2030_1) or (S_ischiensis_contig83_19970_1) or (S_ischiensis_contig18_4882_1) or (S_ischiensis_contig32_10228_1) or (S_ischiensis_contig64_17255_1) or (S_ischiensis_contig21_6391_1) or (S_ischiensis_contig4_12160_1) or (S_ischiensis_contig42_12788_1) or (S_ischiensis_contig76_18976_1) or (S_ischiensis_contig56_15488_1) or (S_ischiensis_contig56_15592_1) or (S_ischiensis_contig21_6395_1 and S_ischiensis_contig21_6392_1) or (S_ischiensis_contig42_12664_1) or (S_ischiensis_contig79_19194_1) or (S_ischiensis_contig64_17254_1) or (S_ischiensis_contig38_11664_1) or (S_ischiensis_contig9_20785_1) or (S_ischiensis_contig15_3885_1) or (S_ischiensis_contig24_7621_1) or (S_ischiensis_contig3_9515_1) or (S_ischiensis_contig21_6396_1) or (S_ischiensis_contig38_11557_1) or (S_ischiensis_contig15_3499_1) or (S_ischiensis_contig21_6395_1 and S_ischiensis_contig21_6392_1 and S_ischiensis_contig21_6390_1 and S_ischiensis_contig21_6393_1) or (S_ischiensis_contig73_18695_1) or (S_ischiensis_contig50_14646_1) or (S_ischiensis_contig21_6422_1) or (S_ischiensis_contig64_17258_1) or (S_ischiensis_contig10_1476_1) or (S_ischiensis_contig13_2958_1 and S_ischiensis_contig62_17092_1 and S_ischiensis_contig13_2964_1) or (S_ischiensis_contig11_2024_1) or (S_ischiensis_contig64_17260_1) or (S_ischiensis_contig64_17251_1) or (S_ischiensis_contig11_2028_1) or (S_ischiensis_contig9_20615_1 and S_ischiensis_contig54_15239_1 and S_ischiensis_contig3_9017_1 and S_ischiensis_contig8_19255_1 and S_ischiensis_contig20_5969_1 and S_ischiensis_contig22_6821_1 and S_ischiensis_contig1_69_1) or (S_ischiensis_contig11_2022_1) or (S_ischiensis_contig79_19184_1) or (S_ischiensis_contig38_11455_1) or (S_ischiensis_contig6_16254_1) or (S_ischiensis_contig9_20770_1) or (S_ischiensis_contig38_11663_1) or (S_ischiensis_contig9_20787_1) or (S_ischiensis_contig11_2186_1) or (S_ischiensis_contig42_12665_1) or (S_ischiensis_contig50_14683_1) or (S_ischiensis_contig101_1710_1 and S_ischiensis_contig101_1715_1) or (S_ischiensis_contig3_9006_1) or (S_ischiensis_contig11_2030_1 and S_ischiensis_contig11_2031_1) or (S_ischiensis_contig11_2024_1 and S_ischiensis_contig11_2023_1 and S_ischiensis_contig11_2029_1 and S_ischiensis_contig11_2028_1 and S_ischiensis_contig11_2026_1 and S_ischiensis_contig11_2025_1) or (S_ischiensis_contig96_21085_1) or (S_ischiensis_contig64_17259_1 and S_ischiensis_contig42_12665_1 and S_ischiensis_contig64_17258_1 and S_ischiensis_contig49_13912_1) or (S_ischiensis_contig9_20786_1 and S_ischiensis_contig18_4882_1) or (S_ischiensis_contig9_20785_1 and S_ischiensis_contig18_4884_1 and S_ischiensis_contig73_18695_1) or (S_ischiensis_contig11_2029_1) or (S_ischiensis_contig101_1715_1) or (S_ischiensis_contig54_15239_1 and S_ischiensis_contig3_9017_1 and S_ischiensis_contig8_19255_1 and S_ischiensis_contig20_5969_1 and S_ischiensis_contig22_6821_1) or (S_ischiensis_contig23_7053_1) or (S_ischiensis_contig64_17253_1) or (S_ischiensis_contig64_17252_1) or (S_ischiensis_contig64_17259_1) or (S_ischiensis_contig10_1477_1 and S_ischiensis_contig18_4613_1) or (S_ischiensis_contig70_18468_1 and S_ischiensis_contig70_18467_1) or (S_ischiensis_contig21_6393_1) or (S_ischiensis_contig21_6392_1) or (S_ischiensis_contig24_7623_1) or (S_ischiensis_contig49_13912_1) or (S_ischiensis_contig18_4884_1) or (S_ischiensis_contig38_11456_1) or (S_ischiensis_contig38_11651_1) or (S_ischiensis_contig50_14661_1) or (S_ischiensis_contig13_2958_1 and S_ischiensis_contig62_17092_1 and S_ischiensis_contig13_2963_1 and S_ischiensis_contig13_2964_1) or (S_ischiensis_contig101_1710_1) or (S_ischiensis_contig11_2189_1) or (S_ischiensis_contig77_19009_1) or (S_ischiensis_contig21_6421_1) or (S_ischiensis_contig25_7904_1) or (S_ischiensis_contig36_11058_1) or (S_ischiensis_contig64_17250_1) or (S_ischiensis_contig11_2260_1) or (S_ischiensis_contig9_20784_1) or (S_ischiensis_contig64_17257_1) or (S_ischiensis_contig64_17256_1) or (S_ischiensis_contig23_7052_1) or (S_ischiensis_contig55_15414_1)

244. RXN-14300
   2-oxoglutarate + 4-hydroxybutanoate → succinate semialdehyde + (R)-2-hydroxyglutarate  (cytosol)
   Genes: S_ischiensis_contig15_3852_1

245. RXN-14538
   2-oxoglutarate + dioxygen + 7-[(3S)-(3-amino-3-carboxypropyl)]-wyosine37 in tRNAPhe → 7-(2-hydroxy-3-amino-3-carboxypropyl)-wyosine37 in tRNAPhe + succinate + CO2  (cytosol)
   Genes: (S_ischiensis_contig19_5105_1 and S_ischiensis_contig19_5104_1) or (S_ischiensis_contig19_5105_1)

246. RXN-14539
   S-adenosyl-L-methionine + 7-(2-hydroxy-3-amino-3-carboxypropyl)-wyosine37 in tRNAPhe → 7-[4-methoxy-(2-hydroxy-3-amino-3-carboxypropyl)]-wyosine37 in tRNAPhe + S-adenosyl-L-homocysteine  (cytosol)
   Genes: (S_ischiensis_contig19_5105_1 and S_ischiensis_contig19_5104_1) or (S_ischiensis_contig19_5105_1)

247. RXN-14540
   S-adenosyl-L-methionine + 7-[4-methoxy-(2-hydroxy-3-amino-3-carboxypropyl)]-wyosine37 in tRNAPhe + CO2 → 2-hydroxy-wybutosine37 in tRNAPhe + S-adenosyl-L-homocysteine + 2 H+  (cytosol)
   Genes: (S_ischiensis_contig19_5105_1 and S_ischiensis_contig19_5104_1) or (S_ischiensis_contig19_5105_1)

248. (S)-alpha-hydroxyglutarate dehydrogenase (RXN-16701)
   (S)-2-hydroxyglutarate + NAD+ ⇌ 2-oxoglutarate + NADH + H+  (cytosol)
   Genes: (S_ischiensis_contig50_14698_1) or (S_ischiensis_contig18_4797_1) or (S_ischiensis_contig5_14291_1) or (S_ischiensis_contig48_13777_1 and S_ischiensis_contig48_13778_1) or (S_ischiensis_contig25_7707_1)

249. oxidative DNA demethylase (RXN-18737)
   an N1-methyladenine in DNA + 2-oxoglutarate + dioxygen → an adenine in DNA + CO2 + formaldehyde + succinate  (cytosol)
   Genes: (S_ischiensis_contig8_19304_1) or (S_ischiensis_contig51_14783_1) or (S_ischiensis_contig4_12067_1) or (S_ischiensis_contig8_19306_1) or (S_ischiensis_contig97_21132_1) or (S_ischiensis_contig6_16527_1) or (S_ischiensis_contig21_6308_1) or (S_ischiensis_contig51_14784_1) or (S_ischiensis_contig51_14782_1) or (S_ischiensis_contig11_2317_1 and S_ischiensis_contig11_2316_1 and S_ischiensis_contig11_2319_1) or (S_ischiensis_contig8_19304_1 and S_ischiensis_contig8_19305_1) or (S_ischiensis_contig51_14784_1 and S_ischiensis_contig8_19306_1 and S_ischiensis_contig51_14782_1) or (S_ischiensis_contig37_11304_1)

250. oxidative DNA demethylase (RXN-18738)
   an N3-methylcytosine in DNA + 2-oxoglutarate + dioxygen → a cytosine in DNA + CO2 + formaldehyde + succinate + H+  (cytosol)
   Genes: (S_ischiensis_contig97_21132_1) or (S_ischiensis_contig8_19304_1) or (S_ischiensis_contig8_19306_1) or (S_ischiensis_contig6_16527_1) or (S_ischiensis_contig21_6308_1) or (S_ischiensis_contig4_12067_1) or (S_ischiensis_contig51_14784_1) or (S_ischiensis_contig51_14783_1) or (S_ischiensis_contig51_14782_1) or (S_ischiensis_contig11_2317_1 and S_ischiensis_contig11_2316_1 and S_ischiensis_contig11_2319_1) or (S_ischiensis_contig8_19304_1 and S_ischiensis_contig8_19305_1) or (S_ischiensis_contig51_14784_1 and S_ischiensis_contig8_19306_1 and S_ischiensis_contig51_14782_1) or (S_ischiensis_contig37_11304_1)

251. DNA (cytosine-5-)-methyltransferase (DNA-CYTOSINE-5--METHYLTRANSFERASE-RXN)
   S-adenosyl-L-methionine + a cytosine in DNA → a 5-methylcytosine in DNA + S-adenosyl-L-homocysteine + H+  (cytosol)
   Genes: (S_ischiensis_contig24_7438_1) or (S_ischiensis_contig58_15995_1) or (S_ischiensis_contig58_15993_1) or (S_ischiensis_contig67_17593_1)

252. single-stranded DNA(cytosine) aminohydrolase (RXN-22577)
   a cytosine in DNA + H2O → a uracil in DNA + ammonia  (cytosol)

253. UDG (ambiguous) (RXN0-2584)
   a uracil in DNA + H2O → a DNA containing an apurinic/apyrimidinic site + uracil  (cytosol)
   Genes: (S_ischiensis_contig36_10964_1) or (S_ischiensis_contig68_17683_1)

254. dihydropyrimidine dehydrogenase (NAD+) (DIHYDROURACIL-DEHYDROGENASE-NAD+-RXN)
   5,6-dihydrouracil + NAD+ ⇌ uracil + NADH + H+  (cytosol)
   Genes: (S_ischiensis_contig31_10037_1) or (S_ischiensis_contig2_5878_1)

255. oxidative DNA demethylase (RXN-18739)
   1-methyl-dAMP + 2-oxoglutarate + dioxygen → dAMP + formaldehyde + succinate + CO2  (cytosol)
   Genes: (S_ischiensis_contig51_14783_1) or (S_ischiensis_contig8_19304_1) or (S_ischiensis_contig97_21132_1) or (S_ischiensis_contig4_12067_1) or (S_ischiensis_contig8_19306_1) or (S_ischiensis_contig8_19304_1 and S_ischiensis_contig8_19305_1) or (S_ischiensis_contig51_14784_1 and S_ischiensis_contig8_19306_1 and S_ischiensis_contig51_14782_1) or (S_ischiensis_contig37_11304_1) or (S_ischiensis_contig6_16527_1) or (S_ischiensis_contig21_6308_1) or (S_ischiensis_contig51_14784_1) or (S_ischiensis_contig51_14782_1) or (S_ischiensis_contig11_2317_1 and S_ischiensis_contig11_2316_1 and S_ischiensis_contig11_2319_1)

256. RXN-20594
   a [histone H3] N6,N6,N6-trimethyl-L-lysine-4 + 3 2-oxoglutarate + 3 dioxygen → a [histone H3]-L-lysine-4 + 3 succinate + 3 formaldehyde + 3 CO2  (cytosol)
   Genes: (S_ischiensis_contig21_6482_1) or (S_ischiensis_contig27_8217_1) or (S_ischiensis_contig9_20704_1)

257. RXN-20616
   3 S-adenosyl-L-methionine + a [histone H3]-L-lysine-4 → 3 S-adenosyl-L-homocysteine + 3 H+ + a [histone H3] N6,N6,N6-trimethyl-L-lysine-4  (cytosol)
   Genes: (S_ischiensis_contig42_12788_1) or (S_ischiensis_contig55_15327_1) or (S_ischiensis_contig15_3499_1) or (S_ischiensis_contig9_20770_1) or (S_ischiensis_contig83_19970_1) or (S_ischiensis_contig76_18976_1) or (S_ischiensis_contig3_9515_1) or (S_ischiensis_contig4_12160_1) or (S_ischiensis_contig11_2030_1) or (S_ischiensis_contig67_17547_1) or (S_ischiensis_contig9_20786_1) or (S_ischiensis_contig73_18695_1) or (S_ischiensis_contig21_6396_1) or (S_ischiensis_contig24_7621_1) or (S_ischiensis_contig42_12664_1) or (S_ischiensis_contig38_11557_1) or (S_ischiensis_contig56_15488_1) or (S_ischiensis_contig9_20785_1) or (S_ischiensis_contig6_16254_1) or (S_ischiensis_contig50_14646_1) or (S_ischiensis_contig79_19194_1) or (S_ischiensis_contig64_17254_1) or (S_ischiensis_contig56_15592_1) or (S_ischiensis_contig38_11664_1) or (S_ischiensis_contig18_4882_1) or (S_ischiensis_contig50_14683_1) or (S_ischiensis_contig13_2958_1 and S_ischiensis_contig62_17092_1 and S_ischiensis_contig13_2964_1) or (S_ischiensis_contig21_6395_1 and S_ischiensis_contig21_6392_1 and S_ischiensis_contig21_6390_1 and S_ischiensis_contig21_6393_1) or (S_ischiensis_contig38_11455_1) or (S_ischiensis_contig101_1710_1 and S_ischiensis_contig101_1715_1) or (S_ischiensis_contig21_6391_1) or (S_ischiensis_contig20_6122_1) or (S_ischiensis_contig3_9006_1) or (S_ischiensis_contig11_2030_1 and S_ischiensis_contig11_2031_1) or (S_ischiensis_contig11_2024_1 and S_ischiensis_contig11_2023_1 and S_ischiensis_contig11_2029_1 and S_ischiensis_contig11_2028_1 and S_ischiensis_contig11_2026_1 and S_ischiensis_contig11_2025_1) or (S_ischiensis_contig79_19184_1) or (S_ischiensis_contig96_21085_1) or (S_ischiensis_contig64_17259_1 and S_ischiensis_contig42_12665_1 and S_ischiensis_contig64_17258_1 and S_ischiensis_contig49_13912_1) or (S_ischiensis_contig9_20786_1 and S_ischiensis_contig18_4882_1) or (S_ischiensis_contig9_20785_1 and S_ischiensis_contig18_4884_1 and S_ischiensis_contig73_18695_1) or (S_ischiensis_contig11_2029_1) or (S_ischiensis_contig101_1715_1) or (S_ischiensis_contig11_2186_1) or (S_ischiensis_contig21_6422_1) or (S_ischiensis_contig11_2024_1) or (S_ischiensis_contig11_2022_1) or (S_ischiensis_contig10_1476_1) or (S_ischiensis_contig54_15239_1 and S_ischiensis_contig3_9017_1 and S_ischiensis_contig8_19255_1 and S_ischiensis_contig20_5969_1 and S_ischiensis_contig22_6821_1) or (S_ischiensis_contig23_7053_1) or (S_ischiensis_contig38_11663_1) or (S_ischiensis_contig64_17253_1) or (S_ischiensis_contig11_2028_1) or (S_ischiensis_contig64_17252_1) or (S_ischiensis_contig64_17251_1) or (S_ischiensis_contig64_17259_1) or (S_ischiensis_contig9_20787_1) or (S_ischiensis_contig10_1477_1 and S_ischiensis_contig18_4613_1) or (S_ischiensis_contig64_17260_1) or (S_ischiensis_contig70_18468_1 and S_ischiensis_contig70_18467_1) or (S_ischiensis_contig21_6393_1) or (S_ischiensis_contig21_6392_1) or (S_ischiensis_contig24_7623_1) or (S_ischiensis_contig49_13912_1) or (S_ischiensis_contig18_4884_1) or (S_ischiensis_contig38_11456_1) or (S_ischiensis_contig38_11651_1) or (S_ischiensis_contig50_14661_1) or (S_ischiensis_contig13_2958_1 and S_ischiensis_contig62_17092_1 and S_ischiensis_contig13_2963_1 and S_ischiensis_contig13_2964_1) or (S_ischiensis_contig101_1710_1) or (S_ischiensis_contig11_2189_1) or (S_ischiensis_contig42_12665_1) or (S_ischiensis_contig77_19009_1) or (S_ischiensis_contig21_6421_1) or (S_ischiensis_contig25_7904_1) or (S_ischiensis_contig1_242_1 and S_ischiensis_contig1_243_1) or (S_ischiensis_contig32_10228_1) or (S_ischiensis_contig64_17255_1) or (S_ischiensis_contig21_6395_1 and S_ischiensis_contig21_6392_1) or (S_ischiensis_contig15_3885_1) or (S_ischiensis_contig64_17258_1) or (S_ischiensis_contig9_20615_1 and S_ischiensis_contig54_15239_1 and S_ischiensis_contig3_9017_1 and S_ischiensis_contig8_19255_1 and S_ischiensis_contig20_5969_1 and S_ischiensis_contig22_6821_1 and S_ischiensis_contig1_69_1) or (S_ischiensis_contig36_11058_1) or (S_ischiensis_contig64_17250_1) or (S_ischiensis_contig11_2260_1) or (S_ischiensis_contig9_20784_1) or (S_ischiensis_contig64_17257_1) or (S_ischiensis_contig64_17256_1) or (S_ischiensis_contig23_7052_1) or (S_ischiensis_contig55_15414_1)

258. RXN-21233
   an N1-methyladenine in RNA + 2-oxoglutarate + dioxygen → an adenine in RNA + CO2 + formaldehyde + succinate  (cytosol)
   Genes: S_ischiensis_contig4_12067_1

259. RXN-21235
   an N3-methylcytosine in RNA + 2-oxoglutarate + dioxygen → a cytosine in RNA + CO2 + formaldehyde + succinate + H+  (cytosol)
   Genes: S_ischiensis_contig4_12067_1

260. RXN-21858
   L-kynurenine + 2-oxoglutarate → kynurenate + L-glutamate + H2O + H+  (cytosol)
   Genes: (S_ischiensis_contig3_9198_1) or (S_ischiensis_contig39_11679_1)

261. L-glutamate:tRNAGlx ligase (AMP-forming) (6.1.1.24-RXN)
   L-glutamate + a tRNAGlx + ATP → an L-glutamyl-[tRNAGlx] + diphosphate + AMP  (cytosol)
   Genes: S_ischiensis_contig43_12985_1

262. RXN-20406
   L-glutamate + L-alanine + ATP → γ-L-glutamyl-D-alanine + ADP + phosphate + H+  (cytosol)
   Genes: (S_ischiensis_contig65_17324_1) or (S_ischiensis_contig64_17222_1) or (S_ischiensis_contig65_17324_1 and S_ischiensis_contig64_17222_1)

263. glutamate formimidoyltransferase (RXN-20716)
   a (6S)-5-formyltetrahydrofolate + L-glutamate → N-formyl-L-glutamate + a tetrahydrofolate + H+  (cytosol)
   Genes: S_ischiensis_contig3_9615_1

264. RXN-6341
   a (6S)-5-formyltetrahydrofolate + ATP + L-glutamate → a (6S)-5-formyltetrahydrofolate + ADP + phosphate  (cytosol)
   Genes: (S_ischiensis_contig13_2988_1) or (S_ischiensis_contig17_4358_1) or (S_ischiensis_contig37_11361_1) or (S_ischiensis_contig6_16467_1) or (S_ischiensis_contig21_6417_1) or (S_ischiensis_contig1_1041_1) or (S_ischiensis_contig97_21135_1 and S_ischiensis_contig14_3293_1 and S_ischiensis_contig21_6417_1) or (S_ischiensis_contig14_3293_1) or (S_ischiensis_contig78_19081_1) or (S_ischiensis_contig14_3293_1 and S_ischiensis_contig21_6417_1)

265. RXN-21859
   3-hydroxy-L-kynurenine + 2-oxoglutarate → xanthurenate + L-glutamate + H2O  (cytosol)
   Genes: (S_ischiensis_contig3_9198_1) or (S_ischiensis_contig39_11679_1)

266. RXN0-7090
   a [50S ribosomal subunit protein L16]-L-arginine81 + 2-oxoglutarate + dioxygen → a [50S ribosomal subunit protein L16]-(3R)-3-hydroxy-L-arginine81 + succinate + CO2  (cytosol)
   Genes: (S_ischiensis_contig53_15102_1) or (S_ischiensis_contig53_15101_1)

267. oxidative DNA demethylase (RXN0-7280)
   1-methyl-dATP + 2-oxoglutarate + dioxygen → dATP + formaldehyde + succinate + CO2  (cytosol)
   Genes: (S_ischiensis_contig97_21132_1) or (S_ischiensis_contig4_12067_1) or (S_ischiensis_contig51_14783_1) or (S_ischiensis_contig8_19304_1) or (S_ischiensis_contig8_19306_1) or (S_ischiensis_contig6_16527_1) or (S_ischiensis_contig21_6308_1) or (S_ischiensis_contig51_14784_1) or (S_ischiensis_contig11_2317_1 and S_ischiensis_contig11_2316_1 and S_ischiensis_contig11_2319_1) or (S_ischiensis_contig51_14782_1) or (S_ischiensis_contig8_19304_1 and S_ischiensis_contig8_19305_1) or (S_ischiensis_contig51_14784_1 and S_ischiensis_contig8_19306_1 and S_ischiensis_contig51_14782_1) or (S_ischiensis_contig37_11304_1)

268. RXN-14195
   dATP + 2 H2O → dAMP + 2 phosphate + 2 H+  (cytosol)
   Genes: (S_ischiensis_contig55_15333_1 and S_ischiensis_contig55_15334_1) or (S_ischiensis_contig55_15333_1) or (S_ischiensis_contig55_15334_1)

269. RXN-14290
   dATP + 2 hydroxyl radical → 2-hydroxy-dATP + H2O  (cytosol)

270. (2'-deoxy) ribonucleoside 5'-triphosphate pyrophosphohydrolase (RXN0-6957)
   2-hydroxy-dATP + H2O → 2-hydroxy-dAMP + diphosphate + H+  (cytosol)
   Genes: S_ischiensis_contig27_8283_1

271. oxidative DNA demethylase (RXN0-984)
   N1-methyladenine + dioxygen + 2-oxoglutarate → adenine + CO2 + formaldehyde + succinate  (cytosol)
   Genes: (S_ischiensis_contig4_12067_1) or (S_ischiensis_contig97_21132_1) or (S_ischiensis_contig8_19306_1) or (S_ischiensis_contig8_19304_1) or (S_ischiensis_contig51_14783_1) or (S_ischiensis_contig51_14784_1) or (S_ischiensis_contig11_2317_1 and S_ischiensis_contig11_2316_1 and S_ischiensis_contig11_2319_1) or (S_ischiensis_contig8_19304_1 and S_ischiensis_contig8_19305_1) or (S_ischiensis_contig51_14784_1 and S_ischiensis_contig8_19306_1 and S_ischiensis_contig51_14782_1) or (S_ischiensis_contig51_14782_1) or (S_ischiensis_contig37_11304_1) or (S_ischiensis_contig6_16527_1) or (S_ischiensis_contig21_6308_1)

272. RXN-15139
   adenine + 2 hydroxyl radical → isoguanine + H2O  (cytosol)